Glycine, serine, alanine, and threonine metabolism in Blautia producta ERR2221380
Subsystem of AGORA2 Blautia producta ERR2221380, a genome-scale metabolic model of Blautia producta ERR2221380, version 2.01. It holds 13 reactions and 26 genes.

reaction | equation | compartment | EC | gene rule | PMID
ASPKi: aspartate kinase, irreversible | L-aspartate + ATP → 4-Phospho-L-aspartate + ADP | cytosol | - | ERR2221380.contigs.RAST.CDS.4716 or ERR2221380.contigs.RAST.CDS.1129 | -
ASAD: aspartate-semialdehyde dehydrogenase | L-Aspartate 4-semialdehyde + Nicotinamide adenine dinucleotide phosphate + hydrogenphosphate ⇌ 4-Phospho-L-aspartate + proton + Nicotinamide adenine dinucleotide phosphate - reduced | cytosol | 1.2.1.11 | ERR2221380.contigs.RAST.CDS.2064 | -
CHOLSH: Choline sulfate sulfohydrolase | Choline sulfate + Water → Choline + proton + sulfate | cytosol | 3.1.6.6 | ERR2221380.contigs.RAST.CDS.1058 or ERR2221380.contigs.RAST.CDS.3724 or ERR2221380.contigs.RAST.CDS.4671 or ERR2221380.contigs.RAST.CDS.4333 | -
HSDx: homoserine dehydrogenase (NADH) | L-homoserine + Nicotinamide adenine dinucleotide ⇌ L-Aspartate 4-semialdehyde + proton + Nicotinamide adenine dinucleotide - reduced | cytosol | 1.1.1.3 | ERR2221380.contigs.RAST.CDS.4962 or ERR2221380.contigs.RAST.CDS.4176 | -
HSDy: homoserine dehydrogenase (NADPH) | L-homoserine + Nicotinamide adenine dinucleotide phosphate ⇌ L-Aspartate 4-semialdehyde + proton + Nicotinamide adenine dinucleotide phosphate - reduced | cytosol | 1.1.1.3 | ERR2221380.contigs.RAST.CDS.4962 or ERR2221380.contigs.RAST.CDS.4176 | -
PGCDr: 3-Phospho-D-glycerateNAD+ 2-oxidoreductase | 3-Phospho-D-glycerate + Nicotinamide adenine dinucleotide ⇌ 3-phosphonatooxypyruvate(3-) + proton + Nicotinamide adenine dinucleotide - reduced | cytosol | 1.1.1.95 | ERR2221380.contigs.RAST.CDS.4617 or ERR2221380.contigs.RAST.CDS.1257 or ERR2221380.contigs.RAST.CDS.5166 or ERR2221380.contigs.RAST.CDS.4422 or ERR2221380.contigs.RAST.CDS.1130 or ERR2221380.contigs.RAST.CDS.1252 or ERR2221380.contigs.RAST.CDS.2019 or ERR2221380.contigs.RAST.CDS.2348 or ERR2221380.contigs.RAST.CDS.4627 or ERR2221380.contigs.RAST.CDS.5108 | -
PSERT: Phosphoserine Transaminase | 3-phosphonatooxypyruvate(3-) + L-glutamate → 2-Oxoglutarate + O-Phospho-L-serine | cytosol | 2.6.1.52 | ERR2221380.contigs.RAST.CDS.2018 | -
PSP_L: Phosphoserine Phosphatase (L-Serine) | Water + O-Phospho-L-serine → hydrogenphosphate + L-serine | cytosol | 3.1.3.3 | ERR2221380.contigs.RAST.CDS.840 | -
GHMT2r: Glycine Hydroxymethyltransferase, Reversible | L-serine + 5,6,7,8-Tetrahydrofolate ⇌ Glycine + Water + 5,10-Methylenetetrahydrofolate | cytosol | 2.1.2.1 | ERR2221380.contigs.RAST.CDS.2339 | -
THRAr: Threonine Aldolase | L-threonine ⇌ Acetaldehyde + Glycine | cytosol | 4.1.2.5 | ERR2221380.contigs.RAST.CDS.3417 | -
SERD_D: d_Serine deaminase | D-serine → Ammonium + Pyruvate | cytosol | 4.3.1.18 | ERR2221380.contigs.RAST.CDS.1552 | -
THRS: Threonine Synthase | Water + O-phosphonato-L-homoserine(2-) → hydrogenphosphate + L-threonine | cytosol | 4.2.3.1 | ERR2221380.contigs.RAST.CDS.5321 | -
THRD_L: L-Threonine Deaminase | L-threonine → 2-Oxobutanoate + Ammonium | cytosol | 4.3.1.19 | ERR2221380.contigs.RAST.CDS.1158 | -